Selenocysteinyl-tRNA(Sec) biosynthesis in Magnetofaba australis IT-1

Class: Aminoacyl-tRNA biosynthesis. Proteins placed by automatic annotation (unreviewed entries).

Sub-pathway: L-seryl-tRNA(Sec) from L-serine and tRNA(Sec)
Step 1 of 1: serine--tRNA ligase (EC 6.1.1.11). Genes: serS (MAIT1_02526, A0A1Y2K357)
  tRNA(Ser) + L-serine + ATP = L-seryl-tRNA(Ser) + AMP + diphosphate + H(+) [RHEA:12292]
  tRNA(Sec) + L-serine + ATP = L-seryl-tRNA(Sec) + AMP + diphosphate + H(+) [RHEA:42580]
